Biotin biosynthesis in Sphaeroforma arctica JP610

Class: Cofactor biosynthesis. Proteins placed by automatic annotation (unreviewed entries).

Other members. Genes: SARC_07443 (A0A0L0FUG0), SARC_06029 (A0A0L0G0D1)
